Organism: Yersinia enterocolitica subsp. palearctica Y11. Proteins placed by automatic annotation (unreviewed entries).

Sub-pathway: phosphatidate from CDP-diacylglycerol
Step 1 of 1: CDP-diacylglycerol diphosphatase (EC 3.6.1.26). Genes: cdh (Y11_31361, A0A0H3NVQ4)
  a CDP-1,2-diacyl-sn-glycerol + H2O = a 1,2-diacyl-sn-glycero-3-phosphate + CMP + 2 H(+) [RHEA:15221]

Pathway: CDP-diacylglycerol degradation (phospholipid metabolism) in Yersinia enterocolitica subsp. palearctica Y11.
